Organism: Gemmobacter caeni. Proteins placed by automatic annotation (unreviewed entries).

Member: glucose-6-phosphate isomerase (EC 5.3.1.9). Genes: pgi (C8N34_109207, A0A2T6AY14)
  alpha-D-glucose 6-phosphate = beta-D-fructose 6-phosphate [RHEA:11816]
Member: triose-phosphate isomerase (EC 5.3.1.1). Genes: C8N34_11253 (A0A2T6AUT9), tpiA (C8N34_101241, A0A2T6BBD3)
  D-glyceraldehyde 3-phosphate = dihydroxyacetone phosphate [RHEA:18585]
Member: phosphoenolpyruvate carboxykinase (ATP) (EC 4.1.1.49). Genes: pckA (C8N34_10347, A0A2T6B650)
  oxaloacetate + ATP = phosphoenolpyruvate + ADP + CO2 [RHEA:18617]
Member: pyruvate carboxylase (EC 6.4.1.1). Genes: C8N34_108103 (A0A2T6AYV8)
  hydrogencarbonate + pyruvate + ATP = oxaloacetate + ADP + phosphate + H(+) [RHEA:20844]

Pathway: gluconeogenesis (carbohydrate biosynthesis) in Gemmobacter caeni.
